Tricarboxylic acid cycle in Hericium alpestre

Class: Carbohydrate metabolism. Proteins placed by automatic annotation (unreviewed entries).

Sub-pathway: succinate from succinyl-CoA (ligase route)
Step 1 of 1: succinate--CoA ligase (ADP-forming) (EC 6.2.1.5). Genes: EWM64_g10596 (A0A4Y9ZF61), EWM64_g1943 (A0A4Z0A732)
  succinate + ATP + CoA = succinyl-CoA + ADP + phosphate [RHEA:17661]

Sub-pathway: fumarate from succinate (eukaryal route)
Step 1 of 1: succinate dehydrogenase (EC 1.3.5.1). Genes: EWM64_g6281 (A0A4Y9ZSG2), EWM64_g3677 (A0A4Z0A1Y8)
  a quinone + succinate = fumarate + a quinol [RHEA:40523]
